1,2-propanediol degradation in Thermotalea metallivorans

Class: Polyol metabolism. Proteins placed by automatic annotation (unreviewed entries).

Member: phosphate propanoyltransferase (EC 2.3.1.222). Genes: pduL (AN619_13770, A0A140L5T9)
  propanoyl-CoA + phosphate = propanoyl phosphate + CoA [RHEA:28046]
